Organism: Acer truncatum
Source: MapMan bin assignment (PLAZA 5.0)

Component RPA1 (4):
Atru.chr9.564, Atru.chr7.1669, Atru.chr7.1670, Atru.chr8.1429

Component RPA2 (2):
Atru.chr7.2627, Atru.chr7.608

Component RPA3 (1):
Atru.chr8.1484

MapMan bin: Cell cycle organisation > mitosis and meiosis > meiotic recombination > DNA strand exchange > RPA presynaptic filament assembly factor complex
Identifier: 13.3.5.4.4
Parent bin: Cell cycle organisation > mitosis and meiosis > meiotic recombination > DNA strand exchange
Child terms with annotated genes: Cell cycle organisation > mitosis and meiosis > meiotic recombination > DNA strand exchange > RPA presynaptic filament assembly factor complex > component RPA1 (4); Cell cycle organisation > mitosis and meiosis > meiotic recombination > DNA strand exchange > RPA presynaptic filament assembly factor complex > component RPA2 (2); Cell cycle organisation > mitosis and meiosis > meiotic recombination > DNA strand exchange > RPA presynaptic filament assembly factor complex > component RPA3 (1)
